Organism: Cardamine hirsuta
Source: MapMan bin assignment (PLAZA 5.0)

Genes assigned to this bin (8):
CARHR029250, CARHR038130, CARHR063960, CARHR065390, CARHR068270, CARHR093210, CARHR128700, CARHR191950

MapMan bin: RNA biosynthesis > transcriptional regulation > transcription factor (TIFY)
Identifier: 15.5.43
Parent bin: RNA biosynthesis > transcriptional regulation
